S-adenosyl-L-methionine biosynthesis in Marinomonas communis

Class: Amino-acid biosynthesis. Proteins placed by automatic annotation (unreviewed entries).

Sub-pathway: S-adenosyl-L-methionine from L-methionine
Step 1 of 1: methionine adenosyltransferase (EC 2.5.1.6). Genes: metK (C8D85_1814, A0A4V3DGG6)
  L-methionine + ATP + H2O = S-adenosyl-L-methionine + phosphate + diphosphate [RHEA:21080]
